# Cysteine and methionine metabolism - Xylella fastidiosa M12
KEGG pathway xfm00270
Organism: Xylella fastidiosa M12 (Prokaryotes > Bacteria > other Gammaproteobacteria > Xylella)
Genes are placed on KEGG's reference pathway by orthology. The organism may not use every step.
Class: Metabolism > Amino acid metabolism

Cysteine and methionine are sulfur-containing amino acids. Cysteine is synthesized from serine through different pathways in different organism groups. In bacteria and plants, cysteine is converted from serine (via acetylserine) by transfer of hydrogen sulfide. In animals, methionine-derived homocysteine is used as sulfur source and its condensation product with serine (cystathionine) is converted to cysteine. Cysteine is metabolized to pyruvate in multiple routes. Methionine is an essential amino acid, which animals cannot synthesize. In bacteria and plants, methionine is synthesized from aspartate. S-Adenosylmethionine (SAM), synthesized from methionine and ATP, is a methyl group donor in many important transfer reactions including DNA methylation for regulation of gene expression. SAM may also be used to regenerate methionine in the methionine salvage pathway.

Methionine salvage pathway (module M00034, complete in this genome):
1. L-Methionine => S-Adenosyl-L-methionine. Orthophosphate + Diphosphate + S-Adenosyl-L-methionine <=> ATP + L-Methionine + H2O (R00177, EC 2.5.1.6). Catalysed by S-adenosylmethionine synthetase: Xfasm12_1840.
2. S-Adenosyl-L-methionine => S-Adenosylmethioninamine. S-Adenosyl-L-methionine + H+ <=> S-Adenosylmethioninamine + CO2 (R00178, EC 4.1.1.50). Catalysed by S-adenosylmethionine decarboxylase: Xfasm12_0878.
3. S-Adenosylmethioninamine => 5'-Methylthioadenosine. S-Adenosylmethioninamine + Putrescine <=> 5'-Methylthioadenosine + Spermidine (R01920, EC 2.5.1.16). Catalysed by spermidine synthase: Xfasm12_0120.
4. 5'-Methylthioadenosine => 5-Methylthio-D-ribose. Reaction R01401. No gene is listed for this step.
5. 5-Methylthio-D-ribose => S-Methyl-5-thio-D-ribose 1-phosphate. Reaction R04143. No gene is listed for this step.
  Alternative to steps 4-5: 5'-Methylthioadenosine => S-Methyl-5-thio-D-ribose 1-phosphate. 5'-Methylthioadenosine + Orthophosphate <=> Adenine + S-Methyl-5-thio-D-ribose 1-phosphate (R01402, EC 2.4.2.28). Catalysed by purine-nucleoside/S-methyl-5'-thioadenosine phosphorylase / adenosine deaminase: Xfasm12_1917.
6. S-Methyl-5-thio-D-ribose 1-phosphate <=> S-Methyl-5-thio-D-ribulose 1-phosphate (R04420, EC 5.3.1.23). Catalysed by methylthioribose-1-phosphate isomerase: Xfasm12_2124.
7. S-Methyl-5-thio-D-ribulose 1-phosphate => 2,3-Diketo-5-methylthiopentyl-1-phosphate. S-Methyl-5-thio-D-ribulose 1-phosphate <=> 2,3-Diketo-5-methylthiopentyl-1-phosphate + H2O (R07392, EC 4.2.1.109). Catalysed by methylthioribulose-1-phosphate dehydratase: Xfasm12_1410.
8. 2,3-Diketo-5-methylthiopentyl-1-phosphate => 2-Hydroxy-3-keto-5-methylthiopentenyl-1-phosphate. Reaction R07393. No gene is listed for this step.
9. 2-Hydroxy-3-keto-5-methylthiopentenyl-1-phosphate => 1,2-Dihydroxy-5-(methylthio)pent-1-en-3-one. Reaction R07394. No gene is listed for this step.
  Alternative to steps 8-9: 2,3-Diketo-5-methylthiopentyl-1-phosphate => 1,2-Dihydroxy-5-(methylthio)pent-1-en-3-one. 2,3-Diketo-5-methylthiopentyl-1-phosphate + H2O <=> 1,2-Dihydroxy-5-(methylthio)pent-1-en-3-one + Orthophosphate (R07395, EC 3.1.3.77). Catalysed by enolase-phosphatase E1: Xfasm12_1412.
10. 1,2-Dihydroxy-5-(methylthio)pent-1-en-3-one => 4-Methylthio-2-oxobutanoic acid. 1,2-Dihydroxy-5-(methylthio)pent-1-en-3-one + Oxygen <=> 4-Methylthio-2-oxobutanoic acid + Formate (R07364, EC 1.13.11.54). Catalysed by 1,2-dihydroxy-3-keto-5-methylthiopentene dioxygenase: Xfasm12_1411.
11. 4-Methylthio-2-oxobutanoic acid => L-Methionine. 4-Methylthio-2-oxobutanoic acid + L-Glutamate <=> L-Methionine + 2-Oxoglutarate (R07396, EC 2.6.1.57). Catalysed by aromatic-amino-acid transaminase: Xfasm12_0030.

Methionine biosynthesis, aspartate => homoserine => methionine (module M00017, partly present):
1. L-Aspartate => 4-Phospho-L-aspartate. ATP + L-Aspartate <=> ADP + 4-Phospho-L-aspartate (R00480, EC 2.7.2.4). Catalysed by bifunctional aspartokinase / homoserine dehydrogenase 1: Xfasm12_1425; bifunctional diaminopimelate decarboxylase / aspartate kinase: Xfasm12_0461.
2. 4-Phospho-L-aspartate => L-Aspartate 4-semialdehyde. L-Aspartate 4-semialdehyde + Orthophosphate + NADP+ <=> 4-Phospho-L-aspartate + NADPH + H+ (R02291, EC 1.2.1.11). Catalysed by aspartate-semialdehyde dehydrogenase: Xfasm12_0724.
3. L-Aspartate 4-semialdehyde <=> L-Homoserine. L-Homoserine + NAD+ <=> L-Aspartate 4-semialdehyde + NADH + H+ (R01773, EC 1.1.1.3). Catalysed by bifunctional aspartokinase / homoserine dehydrogenase 1: Xfasm12_1425. Alternatively: L-Homoserine + NADP+ <=> L-Aspartate 4-semialdehyde + NADPH + H+ (R01775, EC 1.1.1.3). Catalysed by bifunctional aspartokinase / homoserine dehydrogenase 1: Xfasm12_1425.
4. L-Homoserine <=> O-Succinyl-L-homoserine. Succinyl-CoA + L-Homoserine <=> CoA + O-Succinyl-L-homoserine (R01777, EC 2.3.1.46). Catalysed by homoserine O-acetyltransferase/O-succinyltransferase: Xfasm12_1627, Xfasm12_1986.
5. O-Succinyl-L-homoserine => L-Cystathionine. O-Succinyl-L-homoserine + L-Cysteine <=> L-Cystathionine + Succinate (R03260, EC 2.5.1.48). Catalysed by cystathionine gamma-synthase: Xfasm12_1985.
6. From the product of step 3: L-Homoserine => O-Phospho-L-homoserine. ATP + L-Homoserine <=> ADP + O-Phospho-L-homoserine (R01771, EC 2.7.1.39). Catalysed by homoserine kinase: Xfasm12_1424.
7. O-Phospho-L-homoserine => L-Cystathionine. Reaction R13363. No gene is listed for this step.
8. L-Cystathionine => L-Homocysteine. Reaction R01286. No gene is listed for this step.
9. L-Homocysteine => L-Methionine. 5-Methyltetrahydropteroyltri-L-glutamate + L-Homocysteine <=> Tetrahydropteroyltri-L-glutamate + L-Methionine (R04405, EC 2.1.1.14). Catalysed by 5-methyltetrahydropteroyltriglutamate--homocysteine methyltransferase: Xfasm12_1465.

Methionine degradation (module M00035, partly present):
1. L-Methionine => S-Adenosyl-L-methionine. Reaction R00177 (Xfasm12_1840), as in step 1 of module M00034.
2. S-Adenosyl-L-methionine => S-Adenosyl-L-homocysteine. Reaction R04858. No gene is listed for this step.
3. S-Adenosyl-L-homocysteine => L-Homocysteine. S-Adenosyl-L-homocysteine + H2O <=> Adenosine + L-Homocysteine (R00192, EC 3.13.2.1). Catalysed by adenosylhomocysteinase: Xfasm12_0349.
4. L-Serine + L-Homocysteine => L-Cystathionine. L-Serine + L-Homocysteine <=> L-Cystathionine + H2O (R01290, EC 4.2.1.22). Catalysed by cystathionine beta-synthase: Xfasm12_1704.

Further reactions:
  O-Acetyl-L-serine + Hydrogen sulfide => L-Cysteine. O-Acetyl-L-serine + Hydrogen sulfide <=> L-Cysteine + Acetate (R00897, EC 2.5.1.47). Catalysed by cysteine synthase: Xfasm12_0105, Xfasm12_2019.
  5'-Methylthioadenosine => 5'-S-Methyl-5'-thioinosine. 5'-Methylthioadenosine + H2O <=> 5'-S-Methyl-5'-thioinosine + Ammonia (R09660, EC 3.5.4.31). Catalysed by 5-methylthioadenosine/S-adenosylhomocysteine deaminase: Xfasm12_1632.
  5'-S-Methyl-5'-thioinosine => S-Methyl-5-thio-D-ribose 1-phosphate. 5'-S-Methyl-5'-thioinosine + Orthophosphate <=> Hypoxanthine + S-Methyl-5-thio-D-ribose 1-phosphate (R09668, EC 2.4.2.44). Catalysed by 5'-methylthioinosine phosphorylase: Xfasm12_1523.
  1,2-Dihydroxy-5-(methylthio)pent-1-en-3-one => 3-(Methylthio)propanoate. 1,2-Dihydroxy-5-(methylthio)pent-1-en-3-one + Oxygen <=> 3-(Methylthio)propanoate + Formate + CO (R07363, EC 1.13.11.53). Catalysed by 1,2-dihydroxy-3-keto-5-methylthiopentene dioxygenase: Xfasm12_1411.
  S-Inosyl-L-homocysteine => S-Adenosyl-L-homocysteine. S-Adenosyl-L-homocysteine + H2O <=> S-Inosyl-L-homocysteine + Ammonia (R00193, EC 3.5.4.28). Catalysed by 5-methylthioadenosine/S-adenosylhomocysteine deaminase: Xfasm12_1632.
  L-Homoserine => O-Acetyl-L-homoserine. Acetyl-CoA + L-Homoserine <=> CoA + O-Acetyl-L-homoserine (R01776, EC 2.3.1.31). Catalysed by homoserine O-acetyltransferase/O-succinyltransferase: Xfasm12_1627, Xfasm12_1986.
  O-Acetyl-L-homoserine => L-Homocysteine. O-Acetyl-L-homoserine + Thiosulfate + Thioredoxin + H+ <=> L-Homocysteine + Sulfite + Thioredoxin disulfide + Acetate (R02026). Catalysed by cystathionine gamma-synthase: Xfasm12_1985.
  O-Acetyl-L-homoserine => L-Cystathionine. O-Acetyl-L-homoserine + L-Cysteine <=> L-Cystathionine + Acetate (R03217, EC 2.5.1.48). Catalysed by cystathionine gamma-synthase: Xfasm12_1985.
  O-Succinyl-L-homoserine => 2-Oxobutanoate. O-Succinyl-L-homoserine + H2O <=> 2-Oxobutanoate + Succinate + Ammonia (R00999, EC 2.5.1.48). Catalysed by cystathionine gamma-synthase: Xfasm12_1985.
  2-Oxobutanoate <=> (S)-2-Aminobutanoate. (S)-2-Aminobutanoate + 2-Oxoglutarate <=> 2-Oxobutanoate + L-Glutamate (R10991, EC 2.6.1.42). Catalysed by branched-chain amino acid aminotransferase: Xfasm12_0975.
  (S)-2-Aminobutanoate => gamma-L-Glutamyl-L-2-aminobutyrate. ATP + L-Glutamate + (S)-2-Aminobutanoate <=> ADP + Orthophosphate + gamma-L-Glutamyl-L-2-aminobutyrate (R10993, EC 6.3.2.2). Catalysed by glutamate---cysteine ligase: Xfasm12_0775.
  gamma-L-Glutamyl-L-2-aminobutyrate => Ophthalmate. ATP + gamma-L-Glutamyl-L-2-aminobutyrate + Glycine <=> ADP + Orthophosphate + Ophthalmate (R10994, EC 6.3.2.3). Catalysed by glutathione synthase: Xfasm12_1016.
  O-Succinyl-L-homoserine => L-Homocysteine. O-Succinyl-L-homoserine + Hydrogen sulfide <=> L-Homocysteine + Succinate (R01288, EC 2.5.1.48). Catalysed by cystathionine gamma-synthase: Xfasm12_1985.
  O-Phospho-L-serine <=> 3-Phosphonooxypyruvate. O-Phospho-L-serine + 2-Oxoglutarate <=> 3-Phosphonooxypyruvate + L-Glutamate (R04173, EC 2.6.1.52). Catalysed by phosphoserine aminotransferase: Xfasm12_1498.
  3-Phosphonooxypyruvate <=> 3-Phospho-D-glycerate. 3-Phospho-D-glycerate + NAD+ <=> 3-Phosphonooxypyruvate + NADH + H+ (R01513, EC 1.1.1.95). Catalysed by D-3-phosphoglycerate dehydrogenase / 2-oxoglutarate reductase: Xfasm12_1407.
  O-Phospho-L-serine => L-Cysteine. O-Phospho-L-serine + Hydrogen sulfide <=> L-Cysteine + Orthophosphate (R07274, EC 2.5.1.47). Catalysed by cysteine synthase: Xfasm12_0105, Xfasm12_2019.
  L-Methionine S-oxide => L-Methionine. L-Methionine + Thioredoxin disulfide + H2O <=> L-Methionine S-oxide + Thioredoxin (R02025, EC 1.8.4.14). Catalysed by L-methionine (R)-S-oxide reductase: Xfasm12_0567.
  (2R)-3-Sulfolactate <=> 3-Sulfopyruvate. (2R)-3-Sulfolactate + NAD+ <=> 3-Sulfopyruvate + NADH + H+ (R07136, EC 1.1.1.37). Catalysed by malate dehydrogenase: Xfasm12_0550.

Compounds on the reference map, across all species:
S-Adenosyl-L-methionine; S-Adenosyl-L-homocysteine; Pyruvate; L-Alanine; L-Aspartate; Glutathione; Sulfate; L-Serine; L-Methionine; Sulfite; L-Cysteine; 2-Oxobutanoate; L-Homocysteine; 5'-Methylthioadenosine; 3-Phospho-D-glycerate; L-Homoserine; Hydrogen sulfide; Methanethiol; L-Aspartate 4-semialdehyde; L-Cystine; L-Cysteate; 3-Sulfino-L-alanine; D-Cysteine; Mercaptopyruvate; O-Acetyl-L-serine; O-Phospho-L-serine; O-Acetyl-L-homoserine; O-Phospho-L-homoserine; O-Succinyl-L-homoserine; S-Adenosylmethioninamine; 4-Methylthio-2-oxobutanoic acid; 1-Aminocyclopropane-1-carboxylate; L-Homocystine; Thiocysteine; Dehydroalanine; L-Cystathionine; (S)-2-Aminobutanoate; L-Methionine S-oxide; 4-Phospho-L-aspartate; 5-Methylthio-D-ribose; N-Formylmethionine; 3-Phosphonooxypyruvate; S-Inosyl-L-homocysteine; S-Ribosyl-L-homocysteine; S-Methyl-5-thio-D-ribose 1-phosphate; S-Methyl-5-thio-D-ribulose 1-phosphate; Nicotianamine; Aminoacyl-L-methionine; S-Glutathionyl-L-cysteine; 3-Sulfinylpyruvate; 3-Sulfopyruvate; 3-Mercaptolactate; S-Sulfo-L-cysteine; Ethylene; 3-(Methylthio)propanoate; Sulfur dioxide; 1-Deoxy-D-xylulose 5-phosphate; HSO3-; (S)-3-Sulfolactate; (2R)-3-Sulfolactate; 1,2-Dihydroxy-5-(methylthio)pent-1-en-3-one; 2,3-Diketo-5-methylthiopentyl-1-phosphate; 2-Hydroxy-3-keto-5-methylthiopentenyl-1-phosphate; N-Acyl-L-homoserine lactone; 5'-S-Methyl-5'-thioinosine; gamma-L-Glutamyl-L-2-aminobutyrate; Ophthalmate; S-Methyl-1-thio-D-xylulose 5-phosphate

Modules complete in this genome:
  Methionine salvage pathway (M00034)

Related pathways:
  Glycolysis / Gluconeogenesis; Alanine, aspartate and glutamate metabolism; Glycine, serine and threonine metabolism; Valine, leucine and isoleucine biosynthesis; Taurine and hypotaurine metabolism; Glutathione metabolism; Pyruvate metabolism; Propanoate metabolism; Pantothenate and CoA biosynthesis; Terpenoid backbone biosynthesis; Sulfur metabolism
